One subsystem of AGORA2 Actinomyces odontolyticus ATCC 17982, a genome-scale metabolic model of Actinomyces odontolyticus ATCC 17982, version 2.01: 18 reactions and 5 genes.

reaction | equation | compartment | EC | gene rule | PMID
Hydrolysis of L-alanyl-L-aspartate | L-alanyl-L-aspartate + H2O <=> L-alanine + L-aspartate | cytosol | 3.4.11.23 | 411466.7.peg.1190 or 411466.7.peg.1364 or 411466.7.peg.1501 or 411466.7.peg.1548 or 411466.7.peg.289 | -
Hydrolysis of L-alanyl-L-glutamine | L-alanyl-L-glutamine + H2O <=> L-alanine + L-glutamine | cytosol | 3.4.11.23 | 411466.7.peg.1190 or 411466.7.peg.1364 or 411466.7.peg.1501 or 411466.7.peg.1548 or 411466.7.peg.289 | -
Hydrolysis of L-alanyl-L-glutamate | L-alanyl-L-glutamate + H2O <=> L-alanine + L-glutamate | cytosol | 3.4.11.23 | 411466.7.peg.1190 or 411466.7.peg.1364 or 411466.7.peg.1501 or 411466.7.peg.1548 or 411466.7.peg.289 | -
Hydrolysis of L-alanylglycine | L-alanylglycine + H2O <=> L-alanine + Glycine | cytosol | 3.4.11.23 | 411466.7.peg.1190 or 411466.7.peg.1364 or 411466.7.peg.1501 or 411466.7.peg.1548 or 411466.7.peg.289 | -
Hydrolysis of L-alanyl-L-histidine | L-alanyl-L-histidine + H2O <=> L-alanine + L-histidine | cytosol | 3.4.11.23 | 411466.7.peg.1190 or 411466.7.peg.1364 or 411466.7.peg.1501 or 411466.7.peg.1548 or 411466.7.peg.289 | -
Hydrolysis of L-alanyl-L-leucine | L-alanyl-L-leucine + H2O <=> L-alanine + L-leucine | cytosol | 3.4.11.23 | 411466.7.peg.1190 or 411466.7.peg.1364 or 411466.7.peg.1501 or 411466.7.peg.1548 or 411466.7.peg.289 | -
Hydrolysis of L-alanyl-L-threonine | L-alanyl-L-threonine + H2O <=> L-alanine + L-threonine | cytosol | 3.4.11.23 | 411466.7.peg.1190 or 411466.7.peg.1364 or 411466.7.peg.1501 or 411466.7.peg.1548 or 411466.7.peg.289 | -
Hydrolysis of L-methionyl-L-alanine | H2O + L-methionyl-L-alanine <=> L-alanine + L-methionine | cytosol | 3.4.11.23 | 411466.7.peg.1190 or 411466.7.peg.1364 or 411466.7.peg.1501 or 411466.7.peg.1548 or 411466.7.peg.289 | -
Hydrolysis of Glycyl-L-methionine | Glycyl-L-methionine + H2O <=> Glycine + L-methionine | cytosol | 3.4.11.23 | 411466.7.peg.1190 or 411466.7.peg.1364 or 411466.7.peg.1501 or 411466.7.peg.1548 or 411466.7.peg.289 | -
Hydrolysis of Glycyl-L-asparagine | Glycyl-L-asparagine + H2O <=> L-asparagine + Glycine | cytosol | 3.4.11.23 | 411466.7.peg.1190 or 411466.7.peg.1364 or 411466.7.peg.1501 or 411466.7.peg.1548 or 411466.7.peg.289 | -
Hydrolysis of Glycyl-L-aspartate | Glycyl-L-aspartate + H2O <=> L-aspartate + Glycine | cytosol | 3.4.11.23 | 411466.7.peg.1190 or 411466.7.peg.1364 or 411466.7.peg.1501 or 411466.7.peg.1548 or 411466.7.peg.289 | -
Hydrolysis of Glycyl-L-glutamine | Glycyl-L-glutamine + H2O <=> L-glutamine + Glycine | cytosol | 3.4.11.23 | 411466.7.peg.1190 or 411466.7.peg.1364 or 411466.7.peg.1501 or 411466.7.peg.1548 or 411466.7.peg.289 | -
Hydrolysis of Glycyl-L-glutamate | Glycyl-L-glutamate + H2O <=> L-glutamate + Glycine | cytosol | 3.4.11.23 | 411466.7.peg.1190 or 411466.7.peg.1364 or 411466.7.peg.1501 or 411466.7.peg.1548 or 411466.7.peg.289 | -
Hydrolysis of Glycylleucine | Glycylleucine + H2O <=> Glycine + L-leucine | cytosol | 3.4.11.2 | 411466.7.peg.1190 or 411466.7.peg.1364 or 411466.7.peg.1501 or 411466.7.peg.1548 or 411466.7.peg.289 | -
Hydrolysis of Glycylphenylalanine | Glycylphenylalanine + H2O <=> Glycine + L-phenylalanine | cytosol | 3.4.11.2 | 411466.7.peg.1190 or 411466.7.peg.1364 or 411466.7.peg.1501 or 411466.7.peg.1548 or 411466.7.peg.289 | -
Hydrolysis of Prolylglycine | Glycylproline + H2O <=> Glycine + L-proline | cytosol | 3.4.13.18 | 411466.7.peg.1190 or 411466.7.peg.1364 or 411466.7.peg.1501 or 411466.7.peg.1548 or 411466.7.peg.289 | -
Hydrolysis of Glycyl-L-tyrosine | Glycyl-L-tyrosine + H2O <=> Glycine + L-tyrosine | cytosol | 3.4.11.23 | 411466.7.peg.1190 or 411466.7.peg.1364 or 411466.7.peg.1501 or 411466.7.peg.1548 or 411466.7.peg.289 | -
Gly-Cys aminopeptidase | Gly-Cys + H2O => L-cysteine + Glycine | cytosol | - | 411466.7.peg.1190 or 411466.7.peg.1364 or 411466.7.peg.1501 or 411466.7.peg.1548 or 411466.7.peg.289 | -

Subsystem: Peptide metabolism